Cell wall organisation > cutin and suberin > cuticular lipid formation > monoacylglyceryl ester monomer biosynthesis
Triticum aestivum, MapMan bin assignment (PLAZA 5.0)

Identifier: 21.9.1.5
Parent bin: Cell wall organisation > cutin and suberin > cuticular lipid formation
Child terms with annotated genes: Cell wall organisation > cutin and suberin > cuticular lipid formation > monoacylglyceryl ester monomer biosynthesis > cutin sn-glycerol-3-phosphate acyltransferase (3); Cell wall organisation > cutin and suberin > cuticular lipid formation > monoacylglyceryl ester monomer biosynthesis > suberin sn-glycerol-3-phosphate acyltransferase (3)

Cell wall organisation > cutin and suberin > cuticular lipid formation > monoacylglyceryl ester monomer biosynthesis > cutin sn-glycerol-3-phosphate acyltransferase (3):
LOC123062634 LOC123071453 LOC123170379

Cell wall organisation > cutin and suberin > cuticular lipid formation > monoacylglyceryl ester monomer biosynthesis > suberin sn-glycerol-3-phosphate acyltransferase (3):
LOC123135837, LOC123182245, LOC123058813
